Organism: Cardamine hirsuta
Source: MapMan bin assignment (PLAZA 5.0)

Genes assigned to this bin (4):
CARHR184670, CARHR238430, CARHR184650, CARHR238420

MapMan bin: Protein homeostasis > proteolysis > cysteine-type peptidase activities > C26-class gamma-glutamyl peptidase
Identifier: 19.4.1.5
Parent bin: Protein homeostasis > proteolysis > cysteine-type peptidase activities
